Organism: Flagellimonas nanhaiensis. Proteins placed by automatic annotation (unreviewed entries).

Sub-pathway: IMP from 5-formamido-1-(5-phospho-D-ribosyl)imidazole-4-carboxamide
Step 1 of 1: IMP cyclohydrolase (EC 3.5.4.10); phosphoribosylaminoimidazolecarboxamide formyltransferase (EC 2.1.2.3). Genes: purH (DX873_08140, A0A371JPI4)
  IMP + H2O = 5-formamido-1-(5-phospho-D-ribosyl)imidazole-4-carboxamide [RHEA:18445]
  (6R)-10-formyltetrahydrofolate + 5-amino-1-(5-phospho-beta-D-ribosyl)imidazole-4-carboxamide = 5-formamido-1-(5-phospho-D-ribosyl)imidazole-4-carboxamide + (6S)-5,6,7,8-tetrahydrofolate [RHEA:22192]

Sub-pathway: N(1)-(5-phospho-D-ribosyl)glycinamide from 5-phospho-alpha-D-ribose 1-diphosphate
Step 2 of 2: phosphoribosylamine--glycine ligase (EC 6.3.4.13). Genes: purD (DX873_10820, A0A371JQQ0)
  5-phospho-beta-D-ribosylamine + glycine + ATP = N(1)-(5-phospho-beta-D-ribosyl)glycinamide + ADP + phosphate + H(+) [RHEA:17453]

Sub-pathway: N(2)-formyl-N(1)-(5-phospho-D-ribosyl)glycinamide from N(1)-(5-phospho-D-ribosyl)glycinamide (10-formyl THF route)
Step 1 of 1: phosphoribosylglycinamide formyltransferase 1 (EC 2.1.2.2). Genes: purN (DX873_10010, A0A371JQ96)
  N(1)-(5-phospho-beta-D-ribosyl)glycinamide + (6R)-10-formyltetrahydrofolate = N(2)-formyl-N(1)-(5-phospho-beta-D-ribosyl)glycinamide + (6S)-5,6,7,8-tetrahydrofolate + H(+) [RHEA:15053]

Sub-pathway: 5-amino-1-(5-phospho-D-ribosyl)imidazole from N(2)-formyl-N(1)-(5-phospho-D-ribosyl)glycinamide
Step 1 of 2: phosphoribosylformylglycinamidine synthase (EC 6.3.5.3). Genes: purL (DX873_03320, A0A371JTR7)
  N(2)-formyl-N(1)-(5-phospho-beta-D-ribosyl)glycinamide + L-glutamine + ATP + H2O = 2-formamido-N(1)-(5-O-phospho-beta-D-ribosyl)acetamidine + L-glutamate + ADP + phosphate + H(+) [RHEA:17129]
Step 2 of 2: phosphoribosylformylglycinamidine cyclo-ligase (EC 6.3.3.1). Genes: DX873_01595 (A0A371JT08)
  2-formamido-N(1)-(5-O-phospho-beta-D-ribosyl)acetamidine + ATP = 5-amino-1-(5-phospho-beta-D-ribosyl)imidazole + ADP + phosphate + H(+) [RHEA:23032]

Sub-pathway: 5-amino-1-(5-phospho-D-ribosyl)imidazole-4-carboxylate from 5-amino-1-(5-phospho-D-ribosyl)imidazole (N5-CAIR route)
Step 1 of 2: 5-(carboxyamino)imidazole ribonucleotide synthase (EC 6.3.4.18). Genes: purK (DX873_00305, A0A371JS81)
  5-amino-1-(5-phospho-beta-D-ribosyl)imidazole + hydrogencarbonate + ATP = 5-carboxyamino-1-(5-phospho-D-ribosyl)imidazole + ADP + phosphate + 2 H(+) [RHEA:19317]
Step 2 of 2: 5-(carboxyamino)imidazole ribonucleotide mutase (EC 5.4.99.18). Genes: purE (DX873_00300, A0A371JS74)
  5-carboxyamino-1-(5-phospho-D-ribosyl)imidazole + H(+) = 5-amino-1-(5-phospho-D-ribosyl)imidazole-4-carboxylate [RHEA:13193]

Sub-pathway: 5-amino-1-(5-phospho-D-ribosyl)imidazole-4-carboxamide from 5-amino-1-(5-phospho-D-ribosyl)imidazole-4-carboxylate
Step 1 of 2: phosphoribosylaminoimidazolesuccinocarboxamide synthase (EC 6.3.2.6). Genes: purC (DX873_07370, A0A371JVW4)
  5-amino-1-(5-phospho-D-ribosyl)imidazole-4-carboxylate + L-aspartate + ATP = (2S)-2-[5-amino-1-(5-phospho-beta-D-ribosyl)imidazole-4-carboxamido]succinate + ADP + phosphate + 2 H(+) [RHEA:22628]
Step 2 of 2: adenylosuccinate lyase (EC 4.3.2.2). Genes: DX873_03590 (A0A371JTW5)
  N(6)-(1,2-dicarboxyethyl)-AMP = fumarate + AMP [RHEA:16853]
  (2S)-2-[5-amino-1-(5-phospho-beta-D-ribosyl)imidazole-4-carboxamido]succinate = 5-amino-1-(5-phospho-beta-D-ribosyl)imidazole-4-carboxamide + fumarate [RHEA:23920]

Sub-pathway: formate from 10-formyl-5,6,7,8-tetrahydrofolate
Step 1 of 1: formyltetrahydrofolate deformylase (EC 3.5.1.10). Genes: purU (DX873_01650, A0A371JT24)
  (6R)-10-formyltetrahydrofolate + H2O = (6S)-5,6,7,8-tetrahydrofolate + formate + H(+) [RHEA:19833]

Pathway: IMP biosynthesis via de novo pathway (purine metabolism) in Flagellimonas nanhaiensis.
